A KEGG organism pathway
Organism: Flavivirga eckloniae (Prokaryotes > Bacteria > Bacteroidota > Flavivirga)
Genes are placed on KEGG's reference pathway by orthology. The organism may not use every step.

[Reaction sequence 1]
1) Phosphatidate => CDP-diacylglycerol. CTP + Phosphatidate <=> Diphosphate + CDP-diacylglycerol (R01799, EC 2.7.7.41). Catalysed by phosphatidate cytidylyltransferase: C1H87_17625.
2) CDP-diacylglycerol => Phosphatidylserine. CDP-diacylglycerol + L-Serine <=> CMP + Phosphatidylserine (R01800, EC 2.7.8.8). Catalysed by CDP-diacylglycerol---serine O-phosphatidyltransferase: C1H87_17400, C1H87_05295.
3) Phosphatidylserine => Phosphatidylethanolamine. Phosphatidylserine <=> Phosphatidylethanolamine + CO2 (R02055, EC 4.1.1.65). Catalysed by phosphatidylserine decarboxylase: C1H87_17620.

[Further reactions]
  1,2-Diacyl-sn-glycerol => Phosphatidate. ATP + 1,2-Diacyl-sn-glycerol <=> ADP + Phosphatidate (R02240, EC 2.7.1.107). Catalysed by diacylglycerol kinase (ATP): C1H87_01850.
  sn-Glycero-3-phosphocholine => sn-Glycerol 3-phosphate + Choline. sn-Glycero-3-phosphocholine + H2O <=> Choline + sn-Glycerol 3-phosphate (R01030, EC 3.1.4.46). Catalysed by glycerophosphoryl diester phosphodiesterase: C1H87_05990.
  sn-Glycerol 3-phosphate <=> Glycerone phosphate. sn-Glycerol 3-phosphate + NAD+ <=> Glycerone phosphate + NADH + H+ (R00842, EC 1.1.1.94). Catalysed by glycerol-3-phosphate dehydrogenase (NAD(P)+): C1H87_13490.
  1-Acyl-sn-glycerol 3-phosphate => Phosphatidate. Phosphatidate + CoA <=> 1-Acyl-sn-glycerol 3-phosphate + Acyl-CoA (R02241, EC 2.3.1.51). Catalysed by 1-acyl-sn-glycerol-3-phosphate acyltransferase: C1H87_11450, C1H87_11680.
  sn-Glycerol 3-phosphate <=> Glycerone phosphate. sn-Glycerol 3-phosphate + NADP+ <=> Glycerone phosphate + NADPH + H+ (R00844, EC 1.1.1.94). Catalysed by glycerol-3-phosphate dehydrogenase (NAD(P)+): C1H87_13490.
  sn-Glycero-3-phosphoethanolamine => Ethanolamine + sn-Glycerol 3-phosphate. sn-Glycero-3-phosphoethanolamine + H2O <=> Ethanolamine + sn-Glycerol 3-phosphate (R01470, EC 3.1.4.46). Catalysed by glycerophosphoryl diester phosphodiesterase: C1H87_05990.

Name of this pathway: Glycerophospholipid metabolism - Flavivirga eckloniae
KEGG pathway fek00564
Class: Metabolism > Lipid metabolism

[Modules complete in this genome]
  Phosphatidylethanolamine (PE) biosynthesis, PA => PS => PE (M00093)
